Tyrosine metabolism - Thalassomonas haliotis
KEGG pathway that00350
Organism: Thalassomonas haliotis (Prokaryotes > Bacteria > other Gammaproteobacteria > Thalassomonas)
The steps and any description are KEGG's general ones. This genome's genes are matched to them by orthology.
Class: Metabolism > Amino acid metabolism

Tyrosine degradation, tyrosine => homogentisate (module M00044, partly present)
1. L-Tyrosine <=> 3-(4-Hydroxyphenyl)pyruvate. L-Tyrosine + 2-Oxoglutarate <=> 3-(4-Hydroxyphenyl)pyruvate + L-Glutamate (R00734, EC 2.6.1.1, 2.6.1.9). Catalysed by aspartate aminotransferase: H3N35_26465; histidinol-phosphate aminotransferase: hisC (H3N35_09555).
2. 3-(4-Hydroxyphenyl)pyruvate => Homogentisate. 3-(4-Hydroxyphenyl)pyruvate + Oxygen <=> Homogentisate + CO2 (R02521, EC 1.13.11.27). Catalysed by 4-hydroxyphenylpyruvate dioxygenase: hppD (H3N35_08030), hppD (H3N35_25785).
3. Homogentisate => 4-Maleylacetoacetate. Reaction R02519. No gene is listed for this step.
4. 4-Maleylacetoacetate <=> 4-Fumarylacetoacetate (R03181, EC 5.2.1.2). Catalysed by maleylacetoacetate isomerase: maiA (H3N35_18960).
5. 4-Fumarylacetoacetate => Acetoacetate + Fumarate. Acetoacetate + Fumarate <=> 4-Fumarylacetoacetate + H2O (R01364, EC 3.7.1.2). Catalysed by fumarylacetoacetate (FAA) hydrolase: H3N35_18965.

Further reactions
  5-Carboxymethyl-2-hydroxymuconate <=> 5-Carboxy-2-oxohept-3-enedioate (R04379, EC 5.3.3.10). Catalysed by 5-carboxymethyl-2-hydroxymuconate isomerase: H3N35_21495.
  Succinate semialdehyde => Succinate. Succinate semialdehyde + NAD+ + H2O <=> Succinate + NADH + H+ (R00713, EC 1.2.1.16). Catalysed by succinate-semialdehyde dehydrogenase / glutarate-semialdehyde dehydrogenase: H3N35_05340.
  Succinate semialdehyde => Succinate. Succinate semialdehyde + NADP+ + H2O <=> Succinate + NADPH + H+ (R00714, EC 1.2.1.16, 1.2.1.79). Catalysed by succinate-semialdehyde dehydrogenase / glutarate-semialdehyde dehydrogenase: H3N35_05340.
